IMP biosynthesis via de novo pathway in Desulfurobacterium thermolithotrophum DSM 11699

Class: Purine metabolism. Proteins placed by automatic annotation (unreviewed entries).

Sub-pathway: IMP from 5-formamido-1-(5-phospho-D-ribosyl)imidazole-4-carboxamide
Step 1 of 1: IMP cyclohydrolase (EC 3.5.4.10); phosphoribosylaminoimidazolecarboxamide formyltransferase (EC 2.1.2.3). Genes: purH (Dester_0983, F0S450)
  IMP + H2O = 5-formamido-1-(5-phospho-D-ribosyl)imidazole-4-carboxamide [RHEA:18445]
  (6R)-10-formyltetrahydrofolate + 5-amino-1-(5-phospho-beta-D-ribosyl)imidazole-4-carboxamide = 5-formamido-1-(5-phospho-D-ribosyl)imidazole-4-carboxamide + (6S)-5,6,7,8-tetrahydrofolate [RHEA:22192]

Sub-pathway: N(1)-(5-phospho-D-ribosyl)glycinamide from 5-phospho-alpha-D-ribose 1-diphosphate
Step 1 of 2: amidophosphoribosyltransferase (EC 2.4.2.14). Genes: purF (Dester_1284, F0S141)
  5-phospho-beta-D-ribosylamine + L-glutamate + diphosphate = 5-phospho-alpha-D-ribose 1-diphosphate + L-glutamine + H2O [RHEA:14905]
Step 2 of 2: phosphoribosylamine--glycine ligase (EC 6.3.4.13). Genes: purD (Dester_0424, F0S2K6)
  5-phospho-beta-D-ribosylamine + glycine + ATP = N(1)-(5-phospho-beta-D-ribosyl)glycinamide + ADP + phosphate + H(+) [RHEA:17453]

Sub-pathway: N(2)-formyl-N(1)-(5-phospho-D-ribosyl)glycinamide from N(1)-(5-phospho-D-ribosyl)glycinamide (10-formyl THF route)
Step 1 of 1: phosphoribosylglycinamide formyltransferase 1 (EC 2.1.2.2). Genes: purN (Dester_1197, F0S0N0)
  N(1)-(5-phospho-beta-D-ribosyl)glycinamide + (6R)-10-formyltetrahydrofolate = N(2)-formyl-N(1)-(5-phospho-beta-D-ribosyl)glycinamide + (6S)-5,6,7,8-tetrahydrofolate + H(+) [RHEA:15053]

Sub-pathway: N(2)-formyl-N(1)-(5-phospho-D-ribosyl)glycinamide from N(1)-(5-phospho-D-ribosyl)glycinamide (formate route)
Step 1 of 1: phosphoribosylglycinamide formyltransferase 2 (EC 6.3.1.21). Genes: purT (Dester_0625, F0S354)
  N(1)-(5-phospho-beta-D-ribosyl)glycinamide + formate + ATP = N(2)-formyl-N(1)-(5-phospho-beta-D-ribosyl)glycinamide + ADP + phosphate + H(+) [RHEA:24829]

Sub-pathway: 5-amino-1-(5-phospho-D-ribosyl)imidazole from N(2)-formyl-N(1)-(5-phospho-D-ribosyl)glycinamide
Step 1 of 2: phosphoribosylformylglycinamidine synthase (EC 6.3.5.3). Genes: purS (Dester_0725, F0S3E9), purL (Dester_1034, F0S4A0)
  N(2)-formyl-N(1)-(5-phospho-beta-D-ribosyl)glycinamide + L-glutamine + ATP + H2O = 2-formamido-N(1)-(5-O-phospho-beta-D-ribosyl)acetamidine + L-glutamate + ADP + phosphate + H(+) [RHEA:17129]
Step 1 of 2: phosphoribosylformylglycinamidine synthase (EC 6.3.5.3); glutaminase (EC 3.5.1.2). Genes: purQ (Dester_0724, F0S3E8)
  N(2)-formyl-N(1)-(5-phospho-beta-D-ribosyl)glycinamide + L-glutamine + ATP + H2O = 2-formamido-N(1)-(5-O-phospho-beta-D-ribosyl)acetamidine + L-glutamate + ADP + phosphate + H(+) [RHEA:17129]
  L-glutamine + H2O = L-glutamate + NH4(+) [RHEA:15889]
Step 2 of 2: phosphoribosylformylglycinamidine cyclo-ligase (EC 6.3.3.1). Genes: purM (Dester_1196, F0S0M9)
  2-formamido-N(1)-(5-O-phospho-beta-D-ribosyl)acetamidine + ATP = 5-amino-1-(5-phospho-beta-D-ribosyl)imidazole + ADP + phosphate + H(+) [RHEA:23032]

Sub-pathway: 5-amino-1-(5-phospho-D-ribosyl)imidazole-4-carboxylate from 5-amino-1-(5-phospho-D-ribosyl)imidazole (N5-CAIR route)
Step 2 of 2: 5-(carboxyamino)imidazole ribonucleotide mutase (EC 5.4.99.18). Genes: purE (Dester_0059, F0S0J0)
  5-carboxyamino-1-(5-phospho-D-ribosyl)imidazole + H(+) = 5-amino-1-(5-phospho-D-ribosyl)imidazole-4-carboxylate [RHEA:13193]

Sub-pathway: 5-amino-1-(5-phospho-D-ribosyl)imidazole-4-carboxamide from 5-amino-1-(5-phospho-D-ribosyl)imidazole-4-carboxylate
Step 1 of 2: phosphoribosylaminoimidazolesuccinocarboxamide synthase (EC 6.3.2.6). Genes: purC (Dester_1285, F0S142)
  5-amino-1-(5-phospho-D-ribosyl)imidazole-4-carboxylate + L-aspartate + ATP = (2S)-2-[5-amino-1-(5-phospho-beta-D-ribosyl)imidazole-4-carboxamido]succinate + ADP + phosphate + 2 H(+) [RHEA:22628]
Step 2 of 2: adenylosuccinate lyase (EC 4.3.2.2). Genes: Dester_0916 (F0S3Y4)
  (2S)-2-[5-amino-1-(5-phospho-beta-D-ribosyl)imidazole-4-carboxamido]succinate = 5-amino-1-(5-phospho-beta-D-ribosyl)imidazole-4-carboxamide + fumarate [RHEA:23920]
  N(6)-(1,2-dicarboxyethyl)-AMP = fumarate + AMP [RHEA:16853]

Sub-pathway: formate from 10-formyl-5,6,7,8-tetrahydrofolate
Step 1 of 1: formyltetrahydrofolate deformylase (EC 3.5.1.10). Genes: purU (Dester_0362, F0S275)
  (6R)-10-formyltetrahydrofolate + H2O = (6S)-5,6,7,8-tetrahydrofolate + formate + H(+) [RHEA:19833]
